Citrate cycle (TCA cycle) - Acidisarcina polymorpha
KEGG pathway abas00020
Organism: Acidisarcina polymorpha (Prokaryotes > Bacteria > Acidobacteriota > Acidisarcina)
The steps and any description are KEGG's general ones. This genome's genes are matched to them by orthology.
Class: Metabolism > Carbohydrate metabolism

The citrate cycle (TCA cycle, Krebs cycle) is an important aerobic pathway for the final steps of the oxidation of carbohydrates and fatty acids. The cycle starts with acetyl-CoA, the activated form of acetate, derived from glycolysis and pyruvate oxidation for carbohydrates and from beta oxidation of fatty acids. The two-carbon acetyl group in acetyl-CoA is transferred to the four-carbon compound of oxaloacetate to form the six-carbon compound of citrate. In a series of reactions two carbons in citrate are oxidized to CO2 and the reaction pathway supplies NADH for use in the oxidative phosphorylation and other metabolic processes. The pathway also supplies important precursor metabolites including 2-oxoglutarate. At the end of the cycle the remaining four-carbon part is transformed back to oxaloacetate. According to the genome sequence data, many organisms seem to lack genes for the full cycle, but contain genes for specific segments.

Citrate cycle (TCA cycle, Krebs cycle) (module M00009, complete in this genome)
Step 1: Acetyl-CoA + Oxaloacetate <=> Citrate. Citrate + CoA <=> Acetyl-CoA + H2O + Oxaloacetate (R00351, EC 2.3.3.1, 2.3.3.5). Catalysed by citrate synthase: ACPOL_1815.
Step 2: Citrate <=> Isocitrate. Citrate <=> cis-Aconitate + H2O (R01325, EC 4.2.1.3). Catalysed by aconitate hydratase: ACPOL_2395. Then: Isocitrate <=> cis-Aconitate + H2O (R01900, EC 4.2.1.3). Catalysed by aconitate hydratase: ACPOL_2395. Alternatively: Citrate <=> Isocitrate (R01324, EC 4.2.1.3). Catalysed by aconitate hydratase: ACPOL_2395.
Step 3: Isocitrate => 2-Oxoglutarate. Isocitrate + NADP+ <=> Oxalosuccinate + NADPH + H+ (R01899, EC 1.1.1.42). Catalysed by isocitrate dehydrogenase: ACPOL_6022. Then: Oxalosuccinate <=> 2-Oxoglutarate + CO2 (R00268, EC 1.1.1.42). Catalysed by isocitrate dehydrogenase: ACPOL_6022. Alternatively: Isocitrate + NADP+ <=> 2-Oxoglutarate + CO2 + NADPH + H+ (R00267, EC 1.1.1.42). Catalysed by isocitrate dehydrogenase: ACPOL_6022. Alternatively: Isocitrate + NAD+ <=> 2-Oxoglutarate + CO2 + NADH + H+ (R00709, EC 1.1.1.41). Catalysed by isocitrate dehydrogenase (NAD+): ACPOL_1167.
Step 4: 2-Oxoglutarate + Enzyme N6-(lipoyl)lysine => [Dihydrolipoyllysine-residue succinyltransferase] S-succinyldihydrolipoyllysine. 2-Oxoglutarate + Thiamin diphosphate <=> 3-Carboxy-1-hydroxypropyl-ThPP + CO2 (R00621, EC 1.2.4.2). Catalysed by 2-oxoglutarate dehydrogenase E1 component: ACPOL_4113. Then: 3-Carboxy-1-hydroxypropyl-ThPP + Enzyme N6-(lipoyl)lysine <=> [Dihydrolipoyllysine-residue succinyltransferase] S-succinyldihydrolipoyllysine + Thiamin diphosphate (R03316, EC 1.2.4.2). Catalysed by 2-oxoglutarate dehydrogenase E1 component: ACPOL_4113. Alternatively: 2-Oxoglutarate + Enzyme N6-(lipoyl)lysine <=> [Dihydrolipoyllysine-residue succinyltransferase] S-succinyldihydrolipoyllysine + CO2 (R01700, EC 1.2.4.2). Catalysed by 2-oxoglutarate dehydrogenase E1 component: ACPOL_4113.
Step 5: [Dihydrolipoyllysine-residue succinyltransferase] S-succinyldihydrolipoyllysine <=> Succinyl-CoA + Enzyme N6-(dihydrolipoyl)lysine. Reaction R02570. No gene is listed for this step.
Step 6: Enzyme N6-(dihydrolipoyl)lysine <=> Enzyme N6-(lipoyl)lysine. Enzyme N6-(dihydrolipoyl)lysine + NAD+ <=> Enzyme N6-(lipoyl)lysine + NADH + H+ (R07618, EC 1.8.1.4). Catalysed by dihydrolipoyl dehydrogenase: ACPOL_4296.
- Alternative to steps 4-5: 2-Oxoglutarate <=> Succinyl-CoA. 2 Reduced ferredoxin + Succinyl-CoA + CO2 + 2 H+ <=> 2 Oxidized ferredoxin + 2-Oxoglutarate + CoA (R01197, EC 1.2.7.11, 1.2.7.3). Catalysed by 2-oxoglutarate/2-oxoacid ferredoxin oxidoreductase subunit alpha: ACPOL_6663; 2-oxoglutarate/2-oxoacid ferredoxin oxidoreductase subunit beta: ACPOL_6661.
Step 7: Succinyl-CoA <=> Succinate. ATP + Succinate + CoA <=> ADP + Orthophosphate + Succinyl-CoA (R00405, EC 6.2.1.5). Catalysed by succinyl-CoA synthetase alpha subunit: ACPOL_3609; succinyl-CoA synthetase beta subunit: ACPOL_3610.
Step 8: Succinate <=> Fumarate. Quinone + Succinate <=> Hydroquinone + Fumarate (R02164, EC 1.3.5.1). Catalysed by succinate dehydrogenase flavoprotein subunit: ACPOL_6015; succinate dehydrogenase iron-sulfur subunit: ACPOL_6016; succinate dehydrogenase cytochrome b subunit: ACPOL_6014.
Step 9: Fumarate <=> (S)-Malate. (S)-Malate <=> Fumarate + H2O (R01082, EC 4.2.1.2). Catalysed by fumarate hydratase, class I: ACPOL_1787; fumarate hydratase, class II: ACPOL_1858, ACPOL_0381, ACPOL_0730.
Step 10: (S)-Malate <=> Oxaloacetate. (S)-Malate + NAD+ <=> Oxaloacetate + NADH + H+ (R00342, EC 1.1.1.37). Catalysed by malate dehydrogenase: ACPOL_6021, ACPOL_0714.

Pyruvate oxidation, pyruvate => acetyl-CoA (module M00307, complete in this genome)
Step 1: Pyruvate + Thiamin diphosphate => 2-(alpha-Hydroxyethyl)thiamine diphosphate. Pyruvate + Thiamin diphosphate <=> 2-(alpha-Hydroxyethyl)thiamine diphosphate + CO2 (R00014, EC 1.2.4.1). Catalysed by pyruvate dehydrogenase E1 component: ACPOL_1795.
Step 2: 2-(alpha-Hydroxyethyl)thiamine diphosphate + Enzyme N6-(lipoyl)lysine <=> [Dihydrolipoyllysine-residue acetyltransferase] S-acetyldihydrolipoyllysine + Thiamin diphosphate (R03270, EC 1.2.4.1). Catalysed by pyruvate dehydrogenase E1 component: ACPOL_1795.
Step 3: [Dihydrolipoyllysine-residue acetyltransferase] S-acetyldihydrolipoyllysine <=> Acetyl-CoA + Enzyme N6-(dihydrolipoyl)lysine. Acetyl-CoA + Enzyme N6-(dihydrolipoyl)lysine <=> CoA + [Dihydrolipoyllysine-residue acetyltransferase] S-acetyldihydrolipoyllysine (R02569, EC 2.3.1.12). Catalysed by pyruvate dehydrogenase E2 component (dihydrolipoyllysine-residue acetyltransferase): ACPOL_4299.
- Alternative to steps 1-3: Pyruvate => Acetyl-CoA. Pyruvate + CoA + NAD+ <=> Acetyl-CoA + CO2 + NADH + H+ (R00209, EC 1.2.1.104). Catalysed by pyruvate dehydrogenase E1 component: ACPOL_1795; dihydrolipoyl dehydrogenase: ACPOL_4296; pyruvate dehydrogenase E2 component (dihydrolipoyllysine-residue acetyltransferase): ACPOL_4299. Alternatively: 2 Reduced ferredoxin + Acetyl-CoA + CO2 + 2 H+ <=> 2 Oxidized ferredoxin + Pyruvate + CoA (R01196, EC 1.2.7.1, 1.2.7.11). Catalysed by 2-oxoglutarate/2-oxoacid ferredoxin oxidoreductase subunit alpha: ACPOL_6663; 2-oxoglutarate/2-oxoacid ferredoxin oxidoreductase subunit beta: ACPOL_6661; pyruvate-ferredoxin/flavodoxin oxidoreductase: ACPOL_5879. Alternatively: Pyruvate + CoA + Oxidized flavodoxin <=> Acetyl-CoA + CO2 + Reduced flavodoxin (R10866, EC 1.2.8.1). Catalysed by pyruvate-ferredoxin/flavodoxin oxidoreductase: ACPOL_5879.
Step 4: Enzyme N6-(dihydrolipoyl)lysine <=> Enzyme N6-(lipoyl)lysine. Reaction R07618 (ACPOL_4296), as in step 6 of module M00009.

Further reactions
- Oxaloacetate => Phosphoenolpyruvate. GTP + Oxaloacetate <=> GDP + Phosphoenolpyruvate + CO2 (R00431, EC 4.1.1.32). Catalysed by phosphoenolpyruvate carboxykinase (GTP): ACPOL_5166.
- Oxaloacetate => Phosphoenolpyruvate. ITP + Oxaloacetate <=> IDP + Phosphoenolpyruvate + CO2 (R00726, EC 4.1.1.32). Catalysed by phosphoenolpyruvate carboxykinase (GTP): ACPOL_5166.

Compounds on the reference map, across all species
Pyruvate; Acetyl-CoA; 2-Oxoglutarate; Oxaloacetate; Succinate; Thiamin diphosphate; Phosphoenolpyruvate; Succinyl-CoA; Fumarate; (S)-Malate; Citrate; Isocitrate; cis-Aconitate; 2-(alpha-Hydroxyethyl)thiamine diphosphate; Oxalosuccinate; 3-Carboxy-1-hydroxypropyl-ThPP; Enzyme N6-(lipoyl)lysine; Enzyme N6-(dihydrolipoyl)lysine; [Dihydrolipoyllysine-residue succinyltransferase] S-succinyldihydrolipoyllysine; [Dihydrolipoyllysine-residue acetyltransferase] S-acetyldihydrolipoyllysine

Modules complete in this genome
- Citrate cycle, first carbon oxidation, oxaloacetate => 2-oxoglutarate (M00010)
- Citrate cycle, second carbon oxidation, 2-oxoglutarate => oxaloacetate (M00011)
- Gluconeogenesis, oxaloacetate => fructose-6P (M00003)
- Citrate cycle (TCA cycle, Krebs cycle) (M00009)
- Pyruvate oxidation, pyruvate => acetyl-CoA (M00307)

Related pathways
- Glycolysis / Gluconeogenesis; Ascorbate and aldarate metabolism; Fatty acid biosynthesis; Fatty acid degradation; Oxidative phosphorylation; Arginine biosynthesis; Alanine, aspartate and glutamate metabolism; Valine, leucine and isoleucine degradation; Tyrosine metabolism; D-Amino acid metabolism; Glyoxylate and dicarboxylate metabolism
